One subsystem of AGORA2 Bacteroides uniformis ERR1204038, a genome-scale metabolic model of Bacteroides uniformis ERR1204038, version 2.01: 25 reactions and 22 genes.

1. 4-amino-4-deoxychorismate synthase, EC 2.6.1.85
   chorismate + L-glutamine → 4-amino-4-deoxychorismate + L-glutamate  (cytosol)
   Genes: ERR1204038.contigs.RAST.CDS.3374 or ERR1204038.contigs.RAST.CDS.3374 or ERR1204038.contigs.RAST.CDS.2892

2. 4-aminobenzoate synthase, EC 4.1.3.38
   4-amino-4-deoxychorismate → 4-Aminobenzoate + H+ + Pyruvate  (cytosol)
   Genes: ERR1204038.contigs.RAST.CDS.2891

3. dihydropteroate synthase, EC 2.5.1.15
   2-Amino-4-hydroxy-6-hydroxymethyl-7,8-dihydropteridine + 4-Aminobenzoate → Dihydropteroate + H2O  (cytosol)
   Genes: ERR1204038.contigs.RAST.CDS.925

4. dihydrofolate synthase, EC 6.3.2.12
   ATP + Dihydropteroate + L-glutamate → ADP + 7,8-Dihydrofolate + H+ + phosphate  (cytosol)
   Genes: ERR1204038.contigs.RAST.CDS.4003 and ERR1204038.contigs.RAST.CDS.4003

5. dihydrofolate reductase, EC 1.5.1.3
   7,8-Dihydrofolate + NADP+ ⇌ Folate + NADPH  (cytosol)
   Genes: ERR1204038.contigs.RAST.CDS.2554 or ERR1204038.contigs.RAST.CDS.257

6. Dihydrofolate Reductase, EC 1.5.1.3
   7,8-Dihydrofolate + H+ + NADPH ⇌ NADP+ + 5,6,7,8-Tetrahydrofolate  (cytosol)
   Genes: ERR1204038.contigs.RAST.CDS.2554 or ERR1204038.contigs.RAST.CDS.257

7. TetrahydrofolateL-glutamate gamma-ligase (ADP-forming), EC 6.3.2.17
   ATP + L-glutamate + 5,6,7,8-Tetrahydrofolate → ADP + H+ + phosphate + Tetrahydrofolyl-[Glu](2)  (cytosol)
   Genes: ERR1204038.contigs.RAST.CDS.4003 and ERR1204038.contigs.RAST.CDS.4003

8. Formate-Tetrahydrofolate Ligase, EC 6.3.2.17
   ATP + Formate + 5,6,7,8-Tetrahydrofolate → 10-Formyltetrahydrofolate + ADP + phosphate  (cytosol)
   Genes: ERR1204038.contigs.RAST.CDS.376

9. Folylpolyglutamate Synthetase (10Fthf), EC 6.3.2.17
   10-Formyltetrahydrofolate + ATP + 4 L-glutamate → 10-formyltetrahydrofolate-[Glu](5) + ADP + 3 H2O + H+ + phosphate  (cytosol)
   Genes: ERR1204038.contigs.RAST.CDS.4003 and ERR1204038.contigs.RAST.CDS.4003

10. formyltetrahydrofolate deformylase, EC 3.5.1.10
   10-Formyltetrahydrofolate + H2O → Formate + H+ + 5,6,7,8-Tetrahydrofolate  (cytosol)
   Genes: ERR1204038.contigs.RAST.CDS.4027

11. Glutamate formiminotransferase (EC 2.1.2.5) @ Glutamate formyltransferase
   5-Formiminotetrahydrofolate + L-glutamate ⇌ N-Formimidoyl-L-glutamate + H+ + 5,6,7,8-Tetrahydrofolate  (cytosol)
   Genes: ERR1204038.contigs.RAST.CDS.445

12. Methenyltetrahydrofolate Cyclohydrolase, EC 3.5.4.9
   H2O + 5,10-Methenyltetrahydrofolate ⇌ 10-Formyltetrahydrofolate + H+  (cytosol)
   Genes: ERR1204038.contigs.RAST.CDS.376 or (ERR1204038.contigs.RAST.CDS.4085 and ERR1204038.contigs.RAST.CDS.4085)

13. dihydropteroate synthase, EC 2.5.1.15
   2-Amino-4-hydroxy-6-hydroxymethyl-7,8-dihydropteridine diphosphate + 4-Aminobenzoate → Dihydropteroate + Diphosphate  (cytosol)
   Genes: ERR1204038.contigs.RAST.CDS.925

14. alkaline phosphatase (Dihydroneopterin), EC 3.1.3.1
   7,8-dihydroneopterin 3-triphosphate(4-) + 3 H2O → Dihydroneopterin + 2 H+ + 3 phosphate  (cytosol)
   Genes: ERR1204038.contigs.RAST.CDS.2687 or ERR1204038.contigs.RAST.CDS.936 or ERR1204038.contigs.RAST.CDS.1658

15. dihydroneopterin aldolase, EC 4.1.2.25
   Dihydroneopterin → 2-Amino-4-hydroxy-6-hydroxymethyl-7,8-dihydropteridine + glycolaldehyde  (cytosol)
   Genes: ERR1204038.contigs.RAST.CDS.1731

16. 2-amino-4-hydroxy-6-hydroxymethyldihydropteridine diphosphokinase, EC 2.7.6.3
   2-Amino-4-hydroxy-6-hydroxymethyl-7,8-dihydropteridine + ATP → 2-Amino-4-hydroxy-6-hydroxymethyl-7,8-dihydropteridine diphosphate + AMP + H+  (cytosol)
   Genes: ERR1204038.contigs.RAST.CDS.2151 or ERR1204038.contigs.RAST.CDS.368

17. Meso-diaminopimelate D-dehydrogenase, EC 1.4.1.16
   meso-2,6-Diaminoheptanedioate + H2O + NADP+ ⇌ H+ + L-2-Amino-6-oxopimelate + NADPH + Ammonium  (cytosol)
   Genes: ERR1204038.contigs.RAST.CDS.2610

18. Formiminotetrahydrofolate Cyclodeaminase (Ec 4.3.1.4), EC 3.2.1.18
   5-Formiminotetrahydrofolate + 2 H+ ⇌ 5,10-Methenyltetrahydrofolate + Ammonium  (cytosol)
   Genes: ERR1204038.contigs.RAST.CDS.443

19. Methylenetetrahydrofolate Dehydrogenase (NADP), EC 1.5.1.5
   5,10-Methylenetetrahydrofolate + NADP+ ⇌ 5,10-Methenyltetrahydrofolate + NADPH  (cytosol)
   Genes: ERR1204038.contigs.RAST.CDS.4085 and ERR1204038.contigs.RAST.CDS.4085

20. 5-Formethyltetrahydrofolate Cyclo-Ligase, EC 6.3.3.2
   5-formyltetrahydrofolate(2-) + ATP → ADP + 5,10-Methenyltetrahydrofolate + phosphate  (cytosol)
   Genes: ERR1204038.contigs.RAST.CDS.845

21. methylenetetrahydrofolate reductase NADPH2, EC 1.5.1.20
   5-Methyltetrahydrofolate + NADP+ ⇌ 2 H+ + 5,10-Methylenetetrahydrofolate + NADPH  (cytosol)
   Genes: ERR1204038.contigs.RAST.CDS.3783

22. GTP 7, 8-8, 9-Dihydrolase, EC 3.5.4.16
   GTP + H2O → Formamidopyrimidine nucleoside triphosphate  (cytosol)
   Genes: ERR1204038.contigs.RAST.CDS.1639

23. Formamidopyrimidine Nucleoside Triphosphate 7, 8-8, 9-Dihydrolase, EC 3.5.4.16
   Formamidopyrimidine nucleoside triphosphate + H2O → 2,5-Diaminopyrimidine nucleoside triphosphate + Formate + H+  (cytosol)
   Genes: ERR1204038.contigs.RAST.CDS.1639

24. GTP 7, 8-8, 9-Dihydrolase, EC 3.5.4.16
   2,5-Diaminopyrimidine nucleoside triphosphate → 2,5-Diamino-6-(5-triphosphoryl-3,4-trihydroxy-2-oxopentyl)- amino-4-oxopyrimidine  (cytosol)
   Genes: ERR1204038.contigs.RAST.CDS.1639

25. 2-Amino-4-Hydroxy-6- (Erythro-1, 2, 3-Trihydroxypropyl) Dihydropteridine Triphosphate 7, 8-8, 9-Dihydrolase, EC 3.5.4.16
   7,8-dihydroneopterin 3-triphosphate(4-) + H2O → 2,5-Diamino-6-(5-triphosphoryl-3,4-trihydroxy-2-oxopentyl)- amino-4-oxopyrimidine  (cytosol)
   Genes: ERR1204038.contigs.RAST.CDS.1639

Subsystem: Folate metabolism